Organism: Streptomyces collinus Tu 365. Proteins placed by automatic annotation (unreviewed entries).

Other members. Genes: efp (B446_07700, S5UZK7)

Pathway: polypeptide chain elongation (protein biosynthesis) in Streptomyces collinus Tu 365.
